Pathway: Lysosome - Geospiza fortis (medium ground-finch)
KEGG pathway gfr04142
Organism: Geospiza fortis (medium ground-finch) (Eukaryotes > Animals > Birds > Passeriformes)
Genes are placed on KEGG's reference pathway by orthology. The organism may not use every step.
Class: Cellular Processes > Transport and catabolism

[Genes]
- CLTA (102037077): clathrin light chain A [K04644]
- CLTB (102043681): clathrin light chain B [K04645]
- CLTC (102037727): clathrin heavy chain [K04646]
- CLTCL1 (102044686): clathrin heavy chain like 1 [K04646]
- AP2A2 (102042555): adaptor related protein complex 2 alpha 2 subunit [K11824]
- AP2B1 (102036430): adaptor related protein complex 2 beta 1 subunit [K11825]
- AP2M1 (102043454): adaptor related protein complex 2 mu 1 subunit [K11826]
- AP2S1 (102041713): adaptor related protein complex 2 sigma 1 subunit [K11827]
- AP3D1 (102031738): adaptor related protein complex 3 delta 1 subunit [K12396]
- AP3B2 (102039092): adaptor related protein complex 3 beta 2 subunit [K12397]
- AP3B1 (102042424): adaptor related protein complex 3 beta 1 subunit [K12397]
- AP3M2 (102035816): adaptor related protein complex 3 mu 2 subunit [K12398]
- AP3M1 (102037188): adaptor related protein complex 3 mu 1 subunit [K12398]
- AP3S2 (102036938): adaptor related protein complex 3 sigma 2 subunit [K12399]
- BLOC1S2 (102035729): biogenesis of lysosomal organelles complex 1 subunit 2 [K16750]
- BLOC1S4 (102039064): biogenesis of lysosomal organelles complex 1 subunit 4 [K08366]
- BLOC1S5 (102041978): biogenesis of lysosomal organelles complex 1 subunit 5 [K20187]
- BLOC1S6 (102040198): biogenesis of lysosomal organelles complex 1 subunit 6 [K20188]
- SNAPIN (102033743): SNAP associated protein [K20002]
- DTNBP1 (102034510): dystrobrevin binding protein 1 [K20189]
- SNAP29 (102040609): synaptosome associated protein 29 [K08509]
- STX17 (102032100): syntaxin 17 [K08491]
- SUMF1 (102045152): sulfatase modifying factor 1 [K13444; EC 1.8.3.7]
- CLN8 (102040582): ceroid-lipofuscinosis, neuronal 8 [K12360]
- CLN6 (102033387): ceroid-lipofuscinosis, neuronal 6, late infantile, variant [K12359]
- LYSET (106632231): transmembrane protein 251 [K26747]
- GNPTAB (102032997): N-acetylglucosamine-1-phosphate transferase alpha and beta subunits [K08239; EC 2.7.8.17]
- GNPTG (102033339): N-acetylglucosamine-1-phosphate transferase gamma subunit [K10087]
- NAGPA (102038412): N-acetylglucosamine-1-phosphodiester alpha-N-acetylglucosaminidase [K01125; EC 3.1.4.45]
- IGF2R (102040455): insulin like growth factor 2 receptor [K06564]
- M6PR (102035471): mannose-6-phosphate receptor, cation dependent [K10089]
- SCARB2 (102031354): scavenger receptor class B member 2 [K12384]
- AP1G1 (102045582): adaptor related protein complex 1 gamma 1 subunit [K12391]
- AP1B1 (102041183): adaptor related protein complex 1 beta 1 subunit [K12392]
- AP1M1 (102032745): adaptor related protein complex 1 mu 1 subunit [K12393]
- AP1S1 (102033701): adaptor related protein complex 1 sigma 1 subunit [K12394]
- AP1S2 (102036894): adaptor related protein complex 1 sigma 2 subunit [K12394]
- AP1S3 (102043745): adaptor related protein complex 1 sigma 3 subunit [K12395]
- AP4E1 (102039696): adaptor related protein complex 4 epsilon 1 subunit [K12400]
- AP4B1 (102044993): adaptor related protein complex 4 beta 1 subunit [K12401]
- AP4S1 (102037086): adaptor related protein complex 4 sigma 1 subunit [K12403]
- GGA1 (102032835): golgi associated, gamma adaptin ear containing, ARF binding protein 1 [K12404]
- GGA3 (102038966): golgi associated, gamma adaptin ear containing, ARF binding protein 3 [K12404]
- GGA2 (102043422): golgi associated, gamma adaptin ear containing, ARF binding protein 2 [K12404]
- AP5M1 (102043515): adaptor related protein complex 5 mu 1 subunit [K19023]
- AP5Z1 (102042121): adaptor related protein complex 5 zeta 1 subunit [K19025]
- SPG11 (102035233): spastic paraplegia 11 (autosomal recessive) [K19026]
- ZFYVE26 (102032759): zinc finger FYVE-type containing 26 [K19027]
- CLN5 (102032500): ceroid-lipofuscinosis, neuronal 5 [K12390]
- VPS29 (102032066): VPS29, retromer complex component [K18467]
- VPS35 (102038512): VPS35, retromer complex component [K18468]
- VPS26A (102035200): VPS26, retromer complex component A [K18466]
- VPS26B (102040740): VPS26, retromer complex component B [K18466]
- RAB7A (102039352): RAB7A, member RAS oncogene family [K07897; EC 3.6.5.2]
- PLEKHM1 (102044156): pleckstrin homology and RUN domain containing M1 [K23282]
- ATP6V1A (102038391): ATPase H+ transporting V1 subunit A [K02145; EC 7.1.2.2]
- ATP6V1B2 (102037079): V-type proton ATPase subunit B [K02147]
- ATP6V1B1 (102038205): ATPase H+ transporting V1 subunit B1 [K02147]
- ATP6V1C2 (102033157): ATPase H+ transporting V1 subunit C2 [K02148]
- ATP6V1C1 (102036816): ATPase H+ transporting V1 subunit C1 [K02148]
- ATP6V1D (102032589): ATPase H+ transporting V1 subunit D [K02149]
- ATP6V1E1 (102032230): ATPase H+ transporting V1 subunit E1 [K02150]
- ATP6V1G3 (102035397): ATPase H+ transporting V1 subunit G3 [K02152]
- ATP6V1G1 (102043965): ATPase H+ transporting V1 subunit G1 [K02152]
- ATP6V1H (102031430): ATPase H+ transporting V1 subunit H [K02144]
- ATP6V0A4 (102033999): ATPase H+ transporting V0 subunit a4 [K02154]
- ATP6V0A1 (102035817): ATPase H+ transporting V0 subunit a1 [K02154]
- ATP6V0A2 (102037158): ATPase H+ transporting V0 subunit a2 [K02154]
- TCIRG1 (102043537): T-cell immune regulator 1, ATPase H+ transporting V0 subunit a3 [K02154]
- ATP6V0B (102035860): ATPase H+ transporting V0 subunit b [K03661]
- ATP6V0C (102044811): ATPase H+ transporting V0 subunit c [K02155]
- ATP6V0D2 (102038669): ATPase H+ transporting V0 subunit d2 [K02146]
- ATP6V0D1 (102045135): ATPase H+ transporting V0 subunit d1 [K02146]
- ATP6V0E1 (102033318): ATPase H+ transporting V0 subunit e1 [K02153]
- ATP6AP1 (102042346): ATPase H+ transporting accessory protein 1 [K03662]
- DMXL1 (102036161): Dmx like 1 [K24155]
- DMXL2 (102041042): Dmx like 2 [K24155]
- ROGDI (102043191): rogdi homolog [K24628]
- WDR7 (102032689): WD repeat domain 7 [K24738]
- NCOA7 (102043452): nuclear receptor coactivator 7 [K25442]
- LAMP2 (102038892): lysosomal associated membrane protein 2 [K06528]
- LAMP1 (102045562): lysosomal associated membrane protein 1 [K06528]
- LAMP3 (102041610): lysosomal associated membrane protein 3 [K06562]
- LAMP5 (102037103): lysosomal associated membrane protein family member 5 [K28774]
- VAMP7 (102041704): vesicle associated membrane protein 7 [K08515]
- ARL8B (102031468): ADP ribosylation factor like GTPase 8B [K07955]
- 102037986: ADP-ribosylation factor-like protein 8A [K07955]
- ARL8A (102044921): ADP ribosylation factor like GTPase 8A [K07955]
- VPS11 (102045093): VPS11, CORVET/HOPS core subunit [K20179]
- VPS16 (102037182): VPS16, CORVET/HOPS core subunit [K20180]
- VPS18 (102037652): VPS18, CORVET/HOPS core subunit [K20181]
- VPS33A (102041061): VPS33A, CORVET/HOPS core subunit [K20182]
- VPS39 (102034941): VPS39, HOPS complex subunit [K20183]
- VPS41 (102041921): VPS41, HOPS complex subunit [K20184]
- KXD1 (102034762): KxDL motif containing 1 [K20818]
- BORCS5 (102038223): BLOC-1 related complex subunit 5 [K20819]
- BORCS7 (102037865): BLOC-1 related complex subunit 7 [K20821]
- BORCS8 (102044103): BLOC-1 related complex subunit 8 [K20822]
- MTOR (102034190): mechanistic target of rapamycin [K07203; EC 2.7.11.1]
- RPTOR (102035893): regulatory associated protein of MTOR complex 1 [K07204]
- 102044854: DEP domain-containing mTOR-interacting protein-like [K20402]
- DEPTOR (102044896): DEP domain containing MTOR interacting protein [K20402]
- MLST8 (102040566): MTOR associated protein, LST8 homolog [K08266]
- TELO2 (102035871): telomere maintenance 2 [K11137]
- TTI1 (102040377): TELO2 interacting protein 1 [K20403]
- RRAGA (102031852): ras-related GTP-binding protein A [K16185]
- RRAGD (102038900): Ras related GTP binding D [K16186]
- RRAGC (102041314): Ras related GTP binding C [K16186]
- LAMTOR2 (102036612): late endosomal/lysosomal adaptor, MAPK and MTOR activator 2 [K20398]
- LAMTOR3 (102037306): late endosomal/lysosomal adaptor, MAPK and MTOR activator 3 [K04370]
- LAMTOR5 (102031736): late endosomal/lysosomal adaptor, MAPK and MTOR activator 5 [K16344]
- MEAK7 (102041689): TBC/LysM-associated domain containing 1 [K27947]
- MITF (102040546): melanogenesis associated transcription factor [K09455]
- TFEB (102037684): transcription factor EB [K15590]
- SLC38A9 (102045065): solute carrier family 38 member 9 [K14995]
- GPR155 (102034042): G protein-coupled receptor 155 [K28455]
- 102040693: toll-like receptor 7 [K05404]
- 102044095: toll-like receptor 7 [K05404]
- TLR7 (102044263): toll-like receptor 7 [K05404]
- 106632034: toll-like receptor 7 [K05404]
- TLR3 (102033361): toll like receptor 3 [K05401]
- LITAF (102041275): lipopolysaccharide induced TNF factor [K19363]
- FIG4 (102034828): FIG4 phosphoinositide 5-phosphatase [K22913; EC 3.1.3.-]
- PIKFYVE (102039163): phosphoinositide kinase, FYVE-type zinc finger containing [K00921; EC 2.7.1.150]
- ENTPD4 (102044536): ectonucleoside triphosphate diphosphohydrolase 4 [K12305; EC 3.6.1.6]
- HGSNAT (102033589): heparan-alpha-glucosaminide N-acetyltransferase [K10532; EC 2.3.1.78]
- MCOLN2 (102041564): mucolipin 2 [K04993]
- MCOLN3 (102041739): mucolipin 3 [K04994]
- LAPTM4B (102033553): lysosomal protein transmembrane 4 beta [K12387]
- LAPTM5 (102036267): lysosomal protein transmembrane 5 [K12387]
- LAPTM4A (102044730): lysosomal protein transmembrane 4 alpha [K12387]
- SLC11A1 (102035772): solute carrier family 11 member 1 [K12347]
- 102034086: natural resistance-associated macrophage protein 2-like [K21398]
- MFSD8 (102034034): major facilitator superfamily domain containing 8 [K12307]
- CLCN7 (102044646): chloride voltage-gated channel 7 [K05016]
- OSTM1 (102033822): osteopetrosis associated transmembrane protein 1 [K23863]
- TPCN1 (102045019): two pore segment channel 1 [K16896]
- TPCN2 (102033680): two pore segment channel 2 [K14077]
- TMEM175 (102044236): transmembrane protein 175 [K24915]
- NPC1 (102038883): NPC intracellular cholesterol transporter 1 [K12385]
- NPC2 (102039222): NPC intracellular cholesterol transporter 2 [K13443]
- ABCA2 (102038408): ATP binding cassette subfamily A member 2 [K05642]
- ABCA5 (102038593): ATP binding cassette subfamily A member 5 [K05648]
- VPS13A (102031603): vacuolar protein sorting 13 homolog A [K19525]
- VPS13C (102036045): vacuolar protein sorting 13 homolog C [K19525]
- OSBP (102038463): oxysterol binding protein [K20456]
- OSBPL2 (102033612): oxysterol binding protein like 2 [K20174]
- OSBPL1A (102041844): oxysterol binding protein like 1A [K20174]
- OSBPL5 (102042751): oxysterol binding protein like 5 [K20464]
- OSBPL3 (102033666): oxysterol binding protein like 3 [K20463]
- OSBPL6 (102036788): oxysterol binding protein like 6 [K20463]
- SLC2A6 (102038728): solute carrier family 2 member 6 [K08144]
- SLC29A1 (102035160): solute carrier family 29 member 1 (Augustine blood group) [K15014]
- SLC29A3 (102040071): solute carrier family 29 member 3 [K15014]
- SLC36A1 (102033484): proton-coupled amino acid transporter 1 [K14209]
- SLC36A4 (102035106): solute carrier family 36 member 4 [K14209]
- SLC15A4 (102040726): solute carrier family 15 member 4 [K14638]
- CTNS (102039878): cystinosin, lysosomal cystine transporter [K12386]
- SLC17A5 (102034675): solute carrier family 17 member 5 [K12301]
- ABCB9 (102038502): ATP binding cassette subfamily B member 9 [K05656]
- CTSA (102038566): cathepsin A [K13289; EC 3.4.16.5]
- CTSB (102045641): cathepsin B [K01363; EC 3.4.22.1]
- CTSC (102035213): cathepsin C [K01275; EC 3.4.14.1]
- CTSD (102032764): cathepsin D [K01379; EC 3.4.23.5]
- 102041269: cathepsin E-A-like [K01382; EC 3.4.23.34]
- CTSE (102043260): cathepsin E [K01382; EC 3.4.23.34]
- 102043497: mast cell protease 1A-like [K01319; EC 3.4.21.20]
- CTSH (102036092): cathepsin H [K01366; EC 3.4.22.16]
- CTSK (102031691): cathepsin K [K01371; EC 3.4.22.38]
- CTSL (102031629): cathepsin L [K01365; EC 3.4.22.15]
- CTSO (102035724): cathepsin O [K01374; EC 3.4.22.42]
- 102032358: cathepsin S-like [K01368; EC 3.4.22.27]
- CTSZ (102041571): cathepsin Z [K08568; EC 3.4.18.1]
- LGMN (102039394): legumain [K01369; EC 3.4.22.34]
- TPP1 (102035657): tripeptidyl peptidase 1 [K01279; EC 3.4.14.9]
- GLA (102032375): galactosidase alpha [K01189; EC 3.2.1.22]
- GLB1 (102036710): galactosidase beta 1 [K12309; EC 3.2.1.23]
- GAA (102037015): glucosidase alpha, acid [K12316; EC 3.2.1.20]
- 102044562: lysosomal alpha-glucosidase-like [K12316; EC 3.2.1.20]
- 102037852: glucosylceramidase-like [K01201; EC 3.2.1.45]
- 102041766: glucosylceramidase-like [K01201; EC 3.2.1.45]
- 102041935: glucosylceramidase-like [K01201; EC 3.2.1.45]
- IDUA (102032557): iduronidase, alpha-L- [K01217; EC 3.2.1.76]
- NAGA (102040040): alpha-N-acetylgalactosaminidase [K01204; EC 3.2.1.49]
- NAGLU (102043332): N-acetyl-alpha-glucosaminidase [K01205; EC 3.2.1.50]
- GALC (102034660): galactosylceramidase [K01202; EC 3.2.1.46]
- GUSB (102033794): glucuronidase beta [K01195; EC 3.2.1.31]
- FUCA2 (102036184): fucosidase, alpha-L- 2, plasma [K01206; EC 3.2.1.51]
- FUCA1 (102037228): fucosidase, alpha-L- 1, tissue [K01206; EC 3.2.1.51]
- HEXA (102039781): hexosaminidase subunit alpha [K12373; EC 3.2.1.52]
- HEXB (102042259): hexosaminidase subunit beta [K12373; EC 3.2.1.52]
- MANBA (102036626): mannosidase beta [K01192; EC 3.2.1.25]
- HYAL3 (102035392): hyaluronidase-3 [K01197; EC 3.2.1.35]
- SPAM1 (102037819): sperm adhesion molecule 1 [K01197; EC 3.2.1.35]
- 102042845: hyaluronidase-1-like [K01197; EC 3.2.1.35]
- HYAL4 (102043012): hyaluronidase-4 [K01197; EC 3.2.1.35]
- HYAL2 (102044902): hyaluronidase-2 [K01197; EC 3.2.1.35]
- HYAL1 (102045068): hyaluronidase-1 [K01197; EC 3.2.1.35]
- ARSB (102044758): arylsulfatase B [K01135; EC 3.1.6.12]
- ARSG (102038929): arylsulfatase G [K12381; EC 3.1.6.-]
- GALNS (102043643): galactosamine (N-acetyl)-6-sulfatase [K01132; EC 3.1.6.4]
- GNS (102044180): glucosamine (N-acetyl)-6-sulfatase [K01137; EC 3.1.6.14]
- IDS (102044849): iduronate 2-sulfatase [K01136; EC 3.1.6.13]
- SGSH (102037178): N-sulfoglucosamine sulfohydrolase [K01565; EC 3.10.1.1]
- LIPA (102032869): putative lysosomal acid lipase/cholesteryl ester hydrolase [K01052; EC 3.1.1.13]
- 102034154: lysosomal acid lipase/cholesteryl ester hydrolase-like [K01052; EC 3.1.1.13]
- 102034609: lysosomal acid lipase/cholesteryl ester hydrolase-like [K01052; EC 3.1.1.13]
- 102040070: lipase member K-like [K01052; EC 3.1.1.13]
- PLA2G15 (102038836): phospholipase A2 group XV [K06129; EC 3.1.1.5]
- DNASE2B (102040552): deoxyribonuclease 2 beta [K01158; EC 3.1.22.1]
- ACP2 (102038826): acid phosphatase 2, lysosomal [K14410; EC 3.1.3.2]
- ASAH1 (102045042): N-acylsphingosine amidohydrolase 1 [K12348; EC 3.5.1.23]
- AGA (102032864): aspartylglucosaminidase [K01444; EC 3.5.1.26]
- PSAP (102034198): prosaposin [K12382]
- PSAP (102034367): proactivator polypeptide [K12382]
- GM2A (102041504): GM2 ganglioside activator [K12383]
- PPT1 (102042422): palmitoyl-protein thioesterase 1 [K01074; EC 3.1.2.22]
- CTBS (102037544): chitobiase [K12310; EC 3.2.1.-]
